Pyruvate metabolism - Chryseolinea soli
KEGG pathway chk00620
Organism: Chryseolinea soli (Prokaryotes > Bacteria > Bacteroidota > Chryseolinea)
Genes are placed on KEGG's reference pathway by orthology. The organism may not use every step.
Class: Metabolism > Carbohydrate metabolism

Pyruvate oxidation, pyruvate => acetyl-CoA (module M00307, complete in this genome):
Step 1: Pyruvate + Thiamin diphosphate => 2-(alpha-Hydroxyethyl)thiamine diphosphate. Pyruvate + Thiamin diphosphate <=> 2-(alpha-Hydroxyethyl)thiamine diphosphate + CO2 (R00014, EC 1.2.4.1). Catalysed by pyruvate dehydrogenase E1 component subunit alpha: pdhA (D4L85_11950); pyruvate dehydrogenase E1 component subunit beta: D4L85_17655.
Step 2: 2-(alpha-Hydroxyethyl)thiamine diphosphate + Enzyme N6-(lipoyl)lysine <=> [Dihydrolipoyllysine-residue acetyltransferase] S-acetyldihydrolipoyllysine + Thiamin diphosphate (R03270, EC 1.2.4.1). Catalysed by pyruvate dehydrogenase E1 component subunit alpha: pdhA; pyruvate dehydrogenase E1 component subunit beta: D4L85_17655.
Step 3: [Dihydrolipoyllysine-residue acetyltransferase] S-acetyldihydrolipoyllysine <=> Acetyl-CoA + Enzyme N6-(dihydrolipoyl)lysine. Acetyl-CoA + Enzyme N6-(dihydrolipoyl)lysine <=> CoA + [Dihydrolipoyllysine-residue acetyltransferase] S-acetyldihydrolipoyllysine (R02569, EC 2.3.1.12). Catalysed by pyruvate dehydrogenase E2 component (dihydrolipoyllysine-residue acetyltransferase): D4L85_27110.
  Alternative to steps 1-3: Pyruvate => Acetyl-CoA. Pyruvate + CoA + NAD+ <=> Acetyl-CoA + CO2 + NADH + H+ (R00209, EC 1.2.1.104). Catalysed by pyruvate dehydrogenase E1 component subunit alpha: pdhA; pyruvate dehydrogenase E1 component subunit beta: D4L85_17655; dihydrolipoyl dehydrogenase: lpdA (D4L85_06475), D4L85_29455, lpdA (D4L85_12290); pyruvate dehydrogenase E2 component (dihydrolipoyllysine-residue acetyltransferase): D4L85_27110.
Step 4: Enzyme N6-(dihydrolipoyl)lysine <=> Enzyme N6-(lipoyl)lysine. Enzyme N6-(dihydrolipoyl)lysine + NAD+ <=> Enzyme N6-(lipoyl)lysine + NADH + H+ (R07618, EC 1.8.1.4). Catalysed by dihydrolipoyl dehydrogenase: lpdA, D4L85_29455.

CAM (Crassulacean acid metabolism), dark (module M00168, complete in this genome):
Step 1: Phosphoenolpyruvate + CO2 => Oxaloacetate. Orthophosphate + Oxaloacetate <=> H2O + Phosphoenolpyruvate + CO2 (R00345, EC 4.1.1.31). Catalysed by phosphoenolpyruvate carboxylase: D4L85_11275.
Step 2: Oxaloacetate <=> (S)-Malate. (S)-Malate + NAD+ <=> Oxaloacetate + NADH + H+ (R00342, EC 1.1.1.37). Catalysed by malate dehydrogenase: mdh (D4L85_16635).

Further reactions:
  (S)-Malate <=> Pyruvate + CO2. (S)-Malate + NADP+ <=> Pyruvate + CO2 + NADPH + H+ (R00216, EC 1.1.1.40). Catalysed by malate dehydrogenase (oxaloacetate-decarboxylating)(NADP+): D4L85_11700.
  Phosphoenolpyruvate => Pyruvate. ATP + Pyruvate <=> ADP + Phosphoenolpyruvate (R00200, EC 2.7.1.40). Catalysed by pyruvate kinase: pyk (D4L85_31250).
  Acetyl phosphate => Acetate. Acetyl phosphate + H2O <=> Acetate + Orthophosphate (R00317, EC 3.6.1.7). Catalysed by acylphosphatase: D4L85_11665.
  Acetate <=> Acetyl adenylate. ATP + Acetate <=> Diphosphate + Acetyl adenylate (R00316, EC 6.2.1.1). Catalysed by acetyl-CoA synthetase: acs (D4L85_11530).
  Acetyl adenylate <=> Acetyl-CoA. Acetyl adenylate + CoA <=> AMP + Acetyl-CoA (R00236, EC 6.2.1.1). Catalysed by acetyl-CoA synthetase: acs.
  Acetyl-CoA => Acetoacetyl-CoA. 2 Acetyl-CoA <=> CoA + Acetoacetyl-CoA (R00238, EC 2.3.1.9). Catalysed by acetyl-CoA C-acetyltransferase: D4L85_15055, D4L85_27940.
  Acetyl-CoA => Malonyl-CoA. ATP + Acetyl-CoA + HCO3- <=> ADP + Orthophosphate + Malonyl-CoA (R00742, EC 6.4.1.2). Catalysed by acetyl-CoA carboxylase, biotin carboxylase subunit: accC (D4L85_17805); acetyl-CoA carboxylase carboxyl transferase subunit alpha: D4L85_22640; acetyl-CoA carboxylase carboxyl transferase subunit beta: D4L85_06525; acetyl-CoA carboxylase biotin carboxyl carrier protein: accB (D4L85_17810).
  Acetyl-CoA => alpha-Isopropylmalate. alpha-Isopropylmalate + CoA <=> Acetyl-CoA + 3-Methyl-2-oxobutanoic acid + H2O (R01213, EC 2.3.3.13). Catalysed by 2-isopropylmalate synthase: D4L85_05815.
  (R)-Lactate <=> Pyruvate. (R)-Lactate + NAD+ <=> Pyruvate + NADH + H+ (R00704, EC 1.1.1.28). Catalysed by D-lactate dehydrogenase: D4L85_11535.
  Oxaloacetate <=> Phosphoenolpyruvate. ATP + Oxaloacetate <=> ADP + Phosphoenolpyruvate + CO2 (R00341, EC 4.1.1.49). Catalysed by phosphoenolpyruvate carboxykinase (ATP): pckA (D4L85_22895).
  Phosphoenolpyruvate => Pyruvate. Nucleoside triphosphate + Pyruvate <=> NDP + Phosphoenolpyruvate (R02320, EC 2.7.1.40). Catalysed by pyruvate kinase: pyk.
  (S)-Malate <=> Fumarate. (S)-Malate <=> Fumarate + H2O (R01082, EC 4.2.1.2). Catalysed by fumarate hydratase, class II: fumC (D4L85_08290).
  (S)-Lactate => Acetate. (S)-Lactate + Oxygen <=> Acetate + CO2 + H2O (R00319, EC 1.13.12.4). Catalysed by lactate 2-monooxygenase: D4L85_14435.
  Ethanol <=> Acetaldehyde. Ethanol + NADP+ <=> Acetaldehyde + NADPH + H+ (R00746, EC 1.1.1.2). Catalysed by alcohol dehydrogenase (NADP+): D4L85_22205.
  Acetaldehyde <=> Acetate. Acetaldehyde + NAD+ + H2O <=> Acetate + NADH + H+ (R00710, EC 1.2.1.3). Catalysed by aldehyde dehydrogenase (NAD+): D4L85_07705, D4L85_31480.
  Ethanol <=> Acetaldehyde. Ethanol + NAD+ <=> Acetaldehyde + NADH + H+ (R00754, EC 1.1.1.1). Catalysed by alcohol dehydrogenase, propanol-preferring: D4L85_24040.
  (R)-S-Lactoylglutathione => (R)-Lactate. (R)-S-Lactoylglutathione + H2O <=> Glutathione + (R)-Lactate (R01736, EC 3.1.2.6). Catalysed by hydroxyacylglutathione hydrolase: D4L85_12225, D4L85_11850.
  (R)-S-Lactoylglutathione <=> Methylglyoxal. (R)-S-Lactoylglutathione <=> Glutathione + Methylglyoxal (R02530, EC 4.4.1.5). Catalysed by lactoylglutathione lyase: D4L85_05845, D4L85_16750, D4L85_15110, D4L85_27375.

Modules complete in this genome:
  CAM (Crassulacean acid metabolism), dark (M00168)
  Pyruvate oxidation, pyruvate => acetyl-CoA (M00307)
